Cell cycle organisation > cell cycle control > cyclin-dependent regulation > cyclin activities > cyclin (CYCL)
Zea mays, MapMan bin assignment (PLAZA 5.0)

Identifier: 13.1.1.1.8
Parent bin: Cell cycle organisation > cell cycle control > cyclin-dependent regulation > cyclin activities

Genes assigned to this bin (2):
- LOC100283163 (uncharacterized LOC100283163)
- LOC100382239 (uncharacterized LOC100382239)
